Organism: Microvirga tunisiensis. Proteins placed by automatic annotation (unreviewed entries).

Sub-pathway: glutaryl-CoA from L-lysine
Step 6 of 6: dihydrolipoyllysine-residue succinyltransferase (EC 2.3.1.61). Genes: odhB (FS320_05220, A0A5N7MEU0)
  N(6)-[(R)-dihydrolipoyl]-L-lysyl-[protein] + succinyl-CoA = N(6)-[(R)-S(8)-succinyldihydrolipoyl]-L-lysyl-[protein] + CoA [RHEA:15213]

Pathway: L-lysine degradation via saccharopine pathway (amino-acid degradation) in Microvirga tunisiensis.
